pentose phosphate pathway

Organism: Brassica oleracea var. capitata
Source: Boleracea_capitataCyc enzyme list, placed on PMN pathways by enzyme name (computationally predicted pathway/genome database)

Identifier: PENTOSE-P-PWY
Synonyms: pentose shunt; hexose monophosphate shunt; phosphogluconate pathway; superpathway of oxidative and non-oxidative branches of pentose phosphate pathway
Pathway class: Pentose Phosphate Pathways
Sub-pathways: pentose phosphate pathway (non-oxidative branch); pentose phosphate pathway (oxidative branch) I
Evidence in the reference record: computational

Summary (from the reference record of this pathway):
General Information: The pentose phosphate pathway is an alternative way of oxidizing glucose. This oxidation is coupled with NADPH synthesis. The pathway has two primary reaction sequences: the pentose phosphate pathway (oxidative branch) I and the pentose phosphate pathway (non-oxidative branch). In the former, β-D-glucose 6-phosphate is oxidized to D-ribulose 5-phosphate; this step is the source of reducing equivalents for biosynthesis reactions in the shape of NADPH. The subsequent non-oxidative portion represents a series of transaldolase and transketolase reactions, in which D-ribulose 5-phosphate is converted into β-D-fructofuranose 6-phosphate and D-glyceraldehyde 3-phosphate. As a result this pathway is a source of reducing power and is also important for the conversion of hexoses to pentoses. This pathway is usually understood to be cytosolic. However, it was shown in spinach that the complete set of pentose phosphate pathway enzymes could be found in the chloroplasts of leaf cells, whereas only enzymes covering the first two steps of the pathway could be found in the cytosol [PMID 12228497].

Steps:
[pentose phosphate pathway (oxidative branch) I]
1. D-glucopyranose 6-phosphate + NADP+ => 6-phospho D-glucono-1,5-lactone + NADPH + H+ (EC 1.1.1.49; GLU6PDEHYDROG-RXN)
   enzyme: NADP+-dependent glucose-6-phosphate dehydrogenase, encoded by Bol022125, Bol005284, Bol034217, Bol005283, Bol032220, Bol043460, Bol041759, Bol042879, Bol014038
2. 6-phospho D-glucono-1,5-lactone + H2O => H+ + D-gluconate 6-phosphate (EC 3.1.1.31; 6PGLUCONOLACT-RXN)
   enzyme: 6-phosphogluconolactonase, encoded by Bol031442, Bol036203, Bol022425, Bol022426, Bol022431, Bol022427, Bol022430, Bol021944
3. D-gluconate 6-phosphate + NADP+ => D-ribulose 5-phosphate + CO2 + NADPH (EC 1.1.1.44; RXN-9952)
   enzyme: 6-phosphogluconate dehydrogenase, decarboxylating, encoded by Bol035618
[pentose phosphate pathway (non-oxidative branch)]
4. D-ribulose 5-phosphate <=> D-xylulose 5-phosphate (EC 5.1.3.1; RIBULP3EPIM-RXN)
   enzyme: ribulose-phosphate 3-epimerase, encoded by Bol043900, Bol017020
5. D-ribulose 5-phosphate <=> D-ribose 5-phosphate (EC 5.3.1.6; RIB5PISOM-RXN)
   enzyme: ribose-5-phosphate isomerase, encoded by Bol014835, Bol014834, Bol034962, Bol006374, Bol007962
6. D-ribose 5-phosphate + D-xylulose 5-phosphate <=> D-sedoheptulose 7-phosphate + D-glyceraldehyde 3-phosphate (EC 2.2.1.1; 1TRANSKETO-RXN)
   enzyme: transketolase, encoded by Bol045625, Bol030169, Bol026957
   follows step 4
7. D-sedoheptulose 7-phosphate + D-glyceraldehyde 3-phosphate <=> β-D-fructofuranose 6-phosphate + D-erythrose 4-phosphate (EC 2.2.1.2; TRANSALDOL-RXN)
   enzyme: transaldolase, encoded by Bol045625, Bol030169, Bol034232, Bol043436, Bol010426
8. D-erythrose 4-phosphate + D-xylulose 5-phosphate <=> β-D-fructofuranose 6-phosphate + D-glyceraldehyde 3-phosphate (EC 2.2.1.1; 2TRANSKETO-RXN)
   enzyme: transketolase, encoded by Bol045625, Bol030169, Bol026957

Genes (31): Bol022125, Bol005284, Bol034217, Bol005283, Bol032220, Bol043460, Bol041759, Bol042879, Bol014038, Bol031442, Bol036203, Bol022425, Bol022426, Bol022431, Bol022427, Bol022430, Bol021944, Bol035618, Bol043900, Bol017020, Bol014835, Bol014834, Bol034962, Bol006374, Bol007962, Bol045625, Bol030169, Bol026957, Bol034232, Bol043436, Bol010426
